Organism: Larus smithsonianus. Proteins placed by automatic annotation (unreviewed entries).

Other members. Genes: Nsmce2 (LARSMI_R04846, A0A852G042), Pias3 (LARSMI_R13454, A0A852GAM5), Pias2 (LARSMI_R03685, A0A852GGD7), Pias1 (LARSMI_R11721, A0A852GM01), Pias4 (LARSMI_R04041, A0A852GPV4)

Pathway: protein sumoylation (protein modification) in Larus smithsonianus.
